CHD3, CHD4, CHD5 subfamily

Organism: Drosophila melanogaster
Source: Reactome R-DME-9943965

Inferred computationally, by protein orthology, from the curated human pathway; names of forms and residue numbers follow that pathway's proteins.

Evidence (PubMed): 34725129, 27235397, 32251276, 39221830, 35798615

Part of: CHD chromatin remodelers
Child pathways:
- NuRD complex assembly

Participating genes (sub-pathways included) (35): CDK2AP1, CG10366, CG12219, CG12769, CG15073, CG15142, CG1603, CG30020, CG4282, CG4707, CG6254, CG7368, CG8388, CG9932, Caf1-55, Chd3, E(var)3-9, HDAC1, His2Av, His2B, His3, His3.3A, His3.3B, His4, Hr78, MBD-like, MTA1-like, Mi-2, Phf7, Prdm13, kmg, pie, rgr, simj, svp